D-Alanine metabolism in Methanosaeta harundinacea (strain 6Ac)
Subsystem of Path2Models BMID000000142829, a genome-scale metabolic model of Methanosaeta harundinacea (strain 6Ac). It holds 1 reaction and 1 gene.
The model assigns no subsystems; reactions are grouped by the KEGG pathway of their KEGG reaction, so a group may be only a fragment of its pathway. Arrows are two-way because the pipeline did not curate directions.

1. D-alanine:D-alanine ligase (ADP-forming) (MNXR614_i), EC 6.3.2.4
   H(+) + D-alanyl-D-alanine + ADP + phosphate <-> 2 D-alanine zwitterion + ATP  (intracellular)
   Genes: MHAR_RS05190